Pathway: Arginine biosynthesis - Weissella viridescens
KEGG pathway wvr00220
Organism: Weissella viridescens (Prokaryotes > Bacteria > Bacilli > Weissella)
Projected from a reference pathway through KEGG orthologs, so not all of it need apply to this organism.
Class: Metabolism > Amino acid metabolism

Reactions
Ammonia => L-Glutamine. ATP + L-Glutamate + Ammonia <=> ADP + Orthophosphate + L-Glutamine (R00253, EC 6.3.1.2). Catalysed by glutamine synthetase: glnA (IE337_01590).
L-Glutamine => Carbamoyl phosphate. 2 ATP + L-Glutamine + HCO3- + H2O <=> 2 ADP + Orthophosphate + L-Glutamate + Carbamoyl phosphate (R00575, EC 6.3.5.5). Catalysed by carbamoyl-phosphate synthase large subunit: IE337_05975, carB (IE337_06315); carbamoyl-phosphate synthase small subunit: IE337_05980, IE337_06320.
L-Arginine <=> L-Citrulline. L-Arginine + H2O <=> L-Citrulline + Ammonia (R00552, EC 3.5.3.6). Catalysed by arginine deiminase: arcA (IE337_07315).
L-Glutamine => Ammonia. L-Glutamine + H2O <=> L-Glutamate + Ammonia (R00256, EC 3.5.1.2, 6.3.5.5). Catalysed by carbamoyl-phosphate synthase large subunit: IE337_05975, carB; carbamoyl-phosphate synthase small subunit: IE337_05980, IE337_06320; phosphoribosylformylglycinamidine synthase subunit PurQ / glutaminase: purQ (IE337_03995).
